Organism: Oryza longistaminata
Source: PlantRegMap
Method: promoter motif matches that lie in conserved elements or pass the FunTFBS conservation filter

Targets with a functional binding site (FunTFBS) (13):
KN538840.1_FG027, KN538701.1_FG041, KN539843.1_FG001, KN540736.1_FG002, KN538835.1_FG039, KN538755.1_FG030, KN538841.1_FG008, KN538896.1_FG018, KN541029.1_FG002, KN538810.1_FG002, KN539057.1_FG001, KN539396.1_FG007, KN539363.1_FG002

Targets with a motif in a conserved element (72):
KN538682.1_FG256, KN538684.1_FG112, KN538684.1_FG151, KN538688.1_FG114, KN538689.1_FG004, KN538689.1_FG117, KN538713.1_FG079, KN538713.1_FG104, KN538714.1_FG040, KN538740.1_FG021, KN538748.1_FG002, KN538754.1_FG032, KN538778.1_FG003, KN538778.1_FG012, KN538794.1_FG006, KN538826.1_FG010, KN538841.1_FG061, KN538847.1_FG004, KN538865.1_FG017, KN538873.1_FG004, KN538876.1_FG002, KN538883.1_FG010, KN538892.1_FG016, KN538898.1_FG005, KN538920.1_FG011,
KN538944.1_FG018, KN538988.1_FG006, KN538991.1_FG001, KN539051.1_FG012, KN539070.1_FG004, KN539114.1_FG004, KN539125.1_FG011, KN539132.1_FG004, KN539161.1_FG011, KN539195.1_FG020, KN539201.1_FG016, KN539210.1_FG006, KN539217.1_FG001, KN539217.1_FG003, KN539219.1_FG005, KN539227.1_FG005, KN539295.1_FG012, KN539387.1_FG011, KN539437.1_FG001, KN539450.1_FG008, KN539468.1_FG009, KN539525.1_FG003, KN539534.1_FG008, KN539602.1_FG001, KN539623.1_FG007,
KN539672.1_FG004, KN539673.1_FG008, KN539698.1_FG010, KN539760.1_FG008, KN539792.1_FG006, KN539963.1_FG002, KN540076.1_FG005, KN540470.1_FG006, KN540599.1_FG004, KN540614.1_FG001, KN540614.1_FG002, KN540654.1_FG002, KN540764.1_FG002, KN541176.1_FG002, KN541253.1_FG001, KN541386.1_FG001, KN541518.1_FG001, KN541555.1_FG002, KN542097.1_FG001, KN542112.1_FG001, KN542379.1_FG001, KN542874.1_FG001

Regulon: KN539461.1_FG012 targets
